Organism: Gossypium raimondii. Proteins placed by automatic annotation (unreviewed entries).

Sub-pathway: L-homoserine from L-aspartate
Step 1 of 3: aspartate kinase (EC 2.7.2.4). Genes: B456_001G275700 (A0A0D2M402), B456_006G000400 (A0A0D2NJH9)
  L-aspartate + ATP = 4-phospho-L-aspartate + ADP [RHEA:23776]
Step 1 of 3: aspartate kinase (EC 2.7.2.4); homoserine dehydrogenase (EC 1.1.1.3). Genes: B456_004G267200 (A0A0D2N4A7)
  L-aspartate + ATP = 4-phospho-L-aspartate + ADP [RHEA:23776]
  L-homoserine + NADP(+) = L-aspartate 4-semialdehyde + NADPH + H(+) [RHEA:15761]
Step 2 of 3: aspartate-semialdehyde dehydrogenase (EC 1.2.1.11). Genes: B456_008G170900 (A0A0D2T7E6), B456_013G028900 (A0A0D2TTW5)
  L-aspartate 4-semialdehyde + phosphate + NADP(+) = 4-phospho-L-aspartate + NADPH + H(+) [RHEA:24284]
Step 3 of 3: homoserine dehydrogenase (EC 1.1.1.3). Genes: B456_003G140000 (A0A0D2MNK2)
  L-homoserine + NADP(+) = L-aspartate 4-semialdehyde + NADPH + H(+) [RHEA:15761]

Sub-pathway: L-methionine from L-homocysteine (MetE route)
Step 1 of 1: 5-methyltetrahydropteroyltriglutamate--homocysteine S-methyltransferase (EC 2.1.1.14). Genes: B456_001G128200 (A0A0D2LY28), B456_004G251500 (A0A0D2N3K1), B456_007G257500 (A0A0D2PEX7), B456_007G346100 (A0A0D2R457), B456_013G114400 (A0A0D2TZB7), B456_013G195000 (A0A0D2U411)
  5-methyltetrahydropteroyltri-L-glutamate + L-homocysteine = tetrahydropteroyltri-L-glutamate + L-methionine [RHEA:21196]

Pathway: L-methionine biosynthesis via de novo pathway (amino-acid biosynthesis) in Gossypium raimondii.
